Organism: Rattus norvegicus (translated from human by orthology)
Evidence: text mining, prediction, high-throughput screens or automatic expansion of pathway diagrams; not curated as such by hand

Text-mined or predicted regulation:
Transcription factors without a cited paper, each regulates transcription of [this gene product]: A0A8I5ZMQ8, Egr1, Ets1, Prdm14, Tal1, Zfp263 [PAZAR, DoRothEA confidence D]; A6KC47, E2f4, Spi1 [ARACNe-GTEx, PAZAR, DoRothEA confidence D]

Target: Il17ra
Identifier: D4A740